A KEGG organism pathway
Organism: Streptomyces genisteinicus (Prokaryotes > Bacteria > Actinomycetota > Streptomyces)
Projected from a reference pathway through KEGG orthologs, so not all of it need apply to this organism.

Genes
- IAG43_10675: single-stranded DNA-binding protein [K03111]
- IAG43_15615: single-stranded DNA-binding protein [K03111]
- recF (IAG43_15775): DNA replication/repair protein RecF [K03629]
- recO (IAG43_09910): DNA repair protein RecO [K03584]
- recR (IAG43_16740): recombination protein RecR [K06187]
- recA (IAG43_23800): recombinase RecA [K03553]
- polA (IAG43_07355): DNA polymerase I [K02335; EC 2.7.7.7]
- ruvA (IAG43_04915): Holliday junction branch migration protein RuvA [K03550]
- ruvB (IAG43_04910): Holliday junction branch migration DNA helicase RuvB [K03551; EC 5.6.2.4]
- ruvC (IAG43_04920): crossover junction endodeoxyribonuclease RuvC [K01159; EC 3.1.21.10]
- IAG43_22565: putative DNA binding domain-containing protein [K03655; EC 5.6.2.4]
- recG (IAG43_23040): ATP-dependent DNA helicase RecG [K03655; EC 5.6.2.4]
- IAG43_10780: ATP-dependent RecD-like DNA helicase [K03581; EC 3.1.11.5]
- dnaE (IAG43_07685): DNA polymerase III subunit alpha [K02337; EC 2.7.7.7]
- dnaN (IAG43_15765): DNA polymerase III subunit beta [K02338; EC 2.7.7.7]
- IAG43_14995: DNA polymerase III subunit gamma and tau [K02343; EC 2.7.7.7]
- holA (IAG43_10070): DNA polymerase III subunit delta [K02340; EC 2.7.7.7]
- IAG43_17075: DNA polymerase III subunit delta' [K02341; EC 2.7.7.7]
- IAG43_26205: 3'-5' exonuclease [K02342; EC 2.7.7.7]
- IAG43_04990: 3'-5' exonuclease [K02342; EC 2.7.7.7]
- IAG43_06685: DEDDh family exonuclease [K02342; EC 2.7.7.7]
- IAG43_04690: primosomal protein N' [K04066; EC 5.6.2.4]

This pathway is Homologous recombination - Streptomyces genisteinicus.
KEGG pathway sgj03440
Class: Genetic Information Processing > Replication and repair

Homologous recombination (HR) is essential for the accurate repair of DNA double-strand breaks (DSBs), potentially lethal lesions. HR takes place in the late S-G2 phase of the cell cycle and involves the generation of a single-stranded region of DNA, followed by strand invasion, formation of a Holliday junction, DNA synthesis using the intact strand as a template, branch migration and resolution. It is investigated that RecA/Rad51 family proteins play a central role. The breast cancer susceptibility protein Brca2 and the RecQ helicase BLM (Bloom syndrome mutated) are tumor suppressors that maintain genome integrity, at least in part, through HR.
